A KEGG organism pathway
Organism: Legionella clemsonensis (Prokaryotes > Bacteria > other Gammaproteobacteria > Legionella)
The steps and any description are KEGG's general ones. This genome's genes are matched to them by orthology.

## Reactions
2,5-Dichloro-carboxymethylenebut-2-en-4-olide => 2,5-Dichloro-4-oxohex-2-enedioate. 2,5-Dichloro-carboxymethylenebut-2-en-4-olide + H2O <=> 2,5-Dichloro-4-oxohex-2-enedioate (R06835, EC 3.1.1.45). Catalysed by carboxymethylenebutenolidase: clem_03145.
cis-2-Chloro-4-carboxymethylenebut-2-en-1,4-olide => 2-Chloromaleylacetate. cis-2-Chloro-4-carboxymethylenebut-2-en-1,4-olide + H2O <=> 2-Chloromaleylacetate (R05511, EC 3.1.1.45). Catalysed by carboxymethylenebutenolidase: clem_03145.
trans-4-Carboxymethylenebut-2-en-4-olide => 2-Maleylacetate. trans-4-Carboxymethylenebut-2-en-4-olide + H2O <=> 2-Maleylacetate (R06838, EC 3.1.1.45). Catalysed by carboxymethylenebutenolidase: clem_03145.
cis-4-Carboxymethylenebut-2-en-4-olide => 2-Maleylacetate. cis-4-Carboxymethylenebut-2-en-4-olide + H2O <=> 2-Maleylacetate (R03893, EC 3.1.1.45). Catalysed by carboxymethylenebutenolidase: clem_03145.
Protoanemonin => cis-Acetylacrylate. Protoanemonin + H2O <=> cis-Acetylacrylate (R05510, EC 3.1.1.45). Catalysed by carboxymethylenebutenolidase: clem_03145.
2,3,5-Trichlorodienelactone => 2,3,5-Trichloromaleylacetate. 2,3,5-Trichlorodienelactone + H2O <=> 2,3,5-Trichloromaleylacetate (R09136, EC 3.1.1.45). Catalysed by carboxymethylenebutenolidase: clem_03145.

The pathway described above: Chlorocyclohexane and chlorobenzene degradation - Legionella clemsonensis
KEGG pathway lcd00361
Class: Metabolism > Xenobiotics biodegradation and metabolism
